Glycerophospholipid metabolism - Vreelandella neptunia ATCC BAA-805
KEGG pathway hnp00564
Organism: Vreelandella neptunia ATCC BAA-805 (Prokaryotes > Bacteria > other Gammaproteobacteria > Vreelandella)
Genes are placed on KEGG's reference pathway by orthology. The organism may not use every step.
Class: Metabolism > Lipid metabolism

Phosphatidylcholine (PC) biosynthesis, PE => PC (module M00091, complete in this genome):
Step 1: Phosphatidylethanolamine => Phosphatidyl-N-methylethanolamine. S-Adenosyl-L-methionine + Phosphatidylethanolamine <=> S-Adenosyl-L-homocysteine + Phosphatidyl-N-methylethanolamine (R02056, EC 2.1.1.17). Catalysed by phosphatidylethanolamine/phosphatidyl-N-methylethanolamine N-methyltransferase: SR894_02470, SR894_03525.
Step 2: Phosphatidyl-N-methylethanolamine => Phosphatidyl-N-dimethylethanolamine. S-Adenosyl-L-methionine + Phosphatidyl-N-methylethanolamine <=> S-Adenosyl-L-homocysteine + Phosphatidyl-N-dimethylethanolamine (R03424, EC 2.1.1.71). Catalysed by phosphatidylethanolamine/phosphatidyl-N-methylethanolamine N-methyltransferase: SR894_02470, SR894_03525.
Step 3: Phosphatidyl-N-dimethylethanolamine => Phosphatidylcholine. S-Adenosyl-L-methionine + Phosphatidyl-N-dimethylethanolamine <=> S-Adenosyl-L-homocysteine + Phosphatidylcholine (R01320, EC 2.1.1.71). Catalysed by phosphatidylethanolamine/phosphatidyl-N-methylethanolamine N-methyltransferase: SR894_02470, SR894_03525.

Phosphatidylethanolamine (PE) biosynthesis, PA => PS => PE (module M00093, complete in this genome):
Step 1: Phosphatidate => CDP-diacylglycerol. CTP + Phosphatidate <=> Diphosphate + CDP-diacylglycerol (R01799, EC 2.7.7.41). Catalysed by phosphatidate cytidylyltransferase: SR894_02085.
Step 2: CDP-diacylglycerol => Phosphatidylserine. CDP-diacylglycerol + L-Serine <=> CMP + Phosphatidylserine (R01800, EC 2.7.8.8). Catalysed by CDP-diacylglycerol---serine O-phosphatidyltransferase: pssA (SR894_17170).
Step 3: Phosphatidylserine => Phosphatidylethanolamine. Phosphatidylserine <=> Phosphatidylethanolamine + CO2 (R02055, EC 4.1.1.65). Catalysed by phosphatidylserine decarboxylase: asd (SR894_07095).

Further reactions:
* 1,2-Diacyl-sn-glycerol => Phosphatidate. ATP + 1,2-Diacyl-sn-glycerol <=> ADP + Phosphatidate (R02240, EC 2.7.1.107). Catalysed by diacylglycerol kinase (ATP): SR894_01240, SR894_16290, SR894_21080.
* Phosphatidylcholine => 1-Acyl-sn-glycero-3-phosphocholine. Phosphatidylcholine + H2O <=> 1-Acyl-sn-glycero-3-phosphocholine + Fatty acid (R01315, EC 3.1.1.4). Catalysed by phospholipase A1/A2: SR894_12930.
* Phosphatidylcholine => 2-Acyl-sn-glycero-3-phosphocholine. Phosphatidylcholine + H2O <=> 2-Acyl-sn-glycero-3-phosphocholine + Fatty acid (R01316, EC 3.1.1.32). Catalysed by phospholipase A1/A2: SR894_12930.
* sn-Glycero-3-phosphocholine => sn-Glycerol 3-phosphate + Choline. sn-Glycero-3-phosphocholine + H2O <=> Choline + sn-Glycerol 3-phosphate (R01030, EC 3.1.4.46). Catalysed by glycerophosphoryl diester phosphodiesterase: SR894_08325, SR894_09375, SR894_13745.
* sn-Glycerol 3-phosphate <=> Glycerone phosphate. sn-Glycerol 3-phosphate + NAD+ <=> Glycerone phosphate + NADH + H+ (R00842, EC 1.1.1.94). Catalysed by glycerol-3-phosphate dehydrogenase (NAD(P)+): SR894_07225.
* 1-Acyl-sn-glycerol 3-phosphate => Phosphatidate. Phosphatidate + CoA <=> 1-Acyl-sn-glycerol 3-phosphate + Acyl-CoA (R02241, EC 2.3.1.51). Catalysed by 1-acyl-sn-glycerol-3-phosphate acyltransferase: SR894_00365.
* sn-Glycerol 3-phosphate <=> Glycerone phosphate. sn-Glycerol 3-phosphate + NADP+ <=> Glycerone phosphate + NADPH + H+ (R00844, EC 1.1.1.94). Catalysed by glycerol-3-phosphate dehydrogenase (NAD(P)+): SR894_07225.
* sn-Glycerol 3-phosphate <=> Glycerone phosphate. sn-Glycerol 3-phosphate + FAD <=> Glycerone phosphate + FADH2 (R00848, EC 1.1.5.3). Catalysed by glycerol-3-phosphate dehydrogenase: SR894_08375.
* sn-Glycerol 3-phosphate => 1-Acyl-sn-glycerol 3-phosphate. Acyl phosphate + sn-Glycerol 3-phosphate <=> 1-Acyl-sn-glycerol 3-phosphate + Orthophosphate (R12241, EC 2.3.1.275). Catalysed by acyl phosphate:glycerol-3-phosphate acyltransferase: plsY (SR894_15035).
* Phosphatidylserine => 2-Acyl-sn-glycero-3-phosphoserine. Phosphatidylserine + H2O <=> 2-Acyl-sn-glycero-3-phosphoserine + Fatty acid (R04034, EC 3.1.1.32). Catalysed by phospholipase A1/A2: SR894_12930.
* Ethanolamine <=> Acetaldehyde. Ethanolamine <=> Acetaldehyde + Ammonia (R00749, EC 4.3.1.7). Catalysed by ethanolamine ammonia-lyase large subunit: SR894_02500; ethanolamine ammonia-lyase small subunit: eutC (SR894_02505).
* Phosphatidylethanolamine => 1-Acyl-sn-glycero-3-phosphoethanolamine. Phosphatidylethanolamine + H2O <=> 1-Acyl-sn-glycero-3-phosphoethanolamine + Fatty acid (R02053, EC 3.1.1.4). Catalysed by phospholipase A1/A2: SR894_12930.
* sn-Glycero-3-phosphoethanolamine => Ethanolamine + sn-Glycerol 3-phosphate. sn-Glycero-3-phosphoethanolamine + H2O <=> Ethanolamine + sn-Glycerol 3-phosphate (R01470, EC 3.1.4.46). Catalysed by glycerophosphoryl diester phosphodiesterase: SR894_08325, SR894_09375, SR894_13745.
* Phosphatidylethanolamine => 2-Acyl-sn-glycero-3-phosphoethanolamine. Phosphatidylethanolamine + H2O <=> 2-Acyl-sn-glycero-3-phosphoethanolamine + Fatty acid (R02054, EC 3.1.1.32). Catalysed by phospholipase A1/A2: SR894_12930.
* 2-Acyl-sn-glycero-3-phosphoethanolamine => Phosphatidylethanolamine. Acyl-[acyl-carrier protein] + 2-Acyl-sn-glycero-3-phosphoethanolamine <=> Acyl-carrier protein + Phosphatidylethanolamine (R04864, EC 2.3.1.40). Catalysed by acyl-[acyl-carrier-protein]-phospholipid O-acyltransferase / long-chain-fatty-acid--[acyl-carrier-protein] ligase: SR894_03925.
* CDP-diacylglycerol => Phosphatidylglycerophosphate. CDP-diacylglycerol + sn-Glycerol 3-phosphate <=> CMP + Phosphatidylglycerophosphate (R01801, EC 2.7.8.5). Catalysed by CDP-diacylglycerol---glycerol-3-phosphate 3-phosphatidyltransferase: pgsA (SR894_12665).
* Phosphatidylglycerophosphate => Phosphatidylglycerol. Phosphatidylglycerophosphate + H2O <=> Phosphatidylglycerol + Orthophosphate (R02029, EC 3.1.3.27). Catalysed by phosphatidylglycerophosphatase A: SR894_06275, SR894_14565.
* Phosphatidylglycerol => Cardiolipin. 2 Phosphatidylglycerol <=> Cardiolipin + Glycerol (R07390, EC 2.7.8.-). Catalysed by cardiolipin synthase A/B: cls (SR894_10485), SR894_15980.
* Phosphatidylglycerol => Cardiolipin. Phosphatidylglycerol + Phosphatidylethanolamine <=> Cardiolipin + Ethanolamine (R11062, EC 2.7.8.-). Catalysed by cardiolipin synthase C: SR894_00450, family.
* CDP-diacylglycerol => Phosphatidylcholine. CDP-diacylglycerol + Choline <=> CMP + Phosphatidylcholine (R05794, EC 2.7.8.24). Catalysed by phosphatidylcholine synthase: SR894_18190.

Compounds on the reference map, across all species:
Acyl-CoA; L-Serine; Acetaldehyde; sn-Glycerol 3-phosphate; Glycerone phosphate; Choline; Phosphatidylcholine; Ethanolamine; CDP-diacylglycerol; CDP-choline; Phosphatidylglycerol; Ethanolamine phosphate; Phosphatidylethanolamine; Phosphatidate; CDP-glycerol; CDP-ethanolamine; Choline phosphate; sn-Glycerol 1-phosphate; 1,2-Diacyl-sn-glycerol; sn-Glycero-3-phosphocholine; 1-Acyl-sn-glycerol 3-phosphate; 1-Phosphatidyl-D-myo-inositol; N-Methylethanolamine phosphate; sn-Glycero-3-phosphoethanolamine; Phosphatidyl-N-methylethanolamine; Acetylcholine; Phosphatidylserine; Acylglycerone phosphate; 1-Acylglycerophosphoinositol; L-Serine-phosphoethanolamine; Phosphatidylglycerophosphate; 2-Acyl-sn-glycerol 3-phosphate; 1-Acyl-sn-glycero-3-phosphocholine; 2-Acyl-sn-glycero-3-phosphocholine; Phosphatidyl-N-dimethylethanolamine; 1-Acyl-sn-glycero-3-phosphoethanolamine; 3-(O-Geranylgeranyl)-sn-glycerol 1-phosphate; 2,3-Bis-(O-geranylgeranyl)-sn-glycerol 1-phosphate; 2-Acyl-sn-glycero-3-phosphoethanolamine; 2-Acyl-sn-glycero-3-phosphoserine; Aminoacyl-phosphatidylglycerol; Cardiolipin; Triethanolamine; Diethanolamine; Phosphodimethylethanolamine; CDP-2,3-bis-(O-geranylgeranyl)-sn-glycerol; 1-Acyl-sn-glycero-3-phosphoserine; 1-Acyl-sn-glycero-3-phosphoglycerol; Monolysocardiolipin; Diacylglycerylhomoserine; Diacylglyceryl-N,N,N-trimethylhomoserine; 2,3-Bis-(O-geranylgeranyl)-sn-glycero-1-phospho-L-serine; 2,3-Bis-(O-phytanyl)-sn-glycerol 1-phosphate; Heptaprenylglyceryl phosphate; Heptaprenylglycerol; Diacetylheptaprenylglycerol

Modules complete in this genome:
* Phosphatidylcholine (PC) biosynthesis, PE => PC (M00091)
* Phosphatidylethanolamine (PE) biosynthesis, PA => PS => PE (M00093)

Related pathways:
* Glycolysis / Gluconeogenesis; Glycine, serine and threonine metabolism; Glycerolipid metabolism; Inositol phosphate metabolism; Ether lipid metabolism; Pyruvate metabolism
